Pathway: Folate biosynthesis - Arcobacter sp. L
KEGG pathway arc00790
Organism: Arcobacter sp. L (Prokaryotes > Bacteria > Campylobacterota > Arcobacter)
Genes are placed on KEGG's reference pathway by orthology. The organism may not use every step.
Class: Metabolism > Metabolism of cofactors and vitamins

PreQ1 biosynthesis, GTP => 7-Aminomethyl-7-deazaguanine (module M00988, complete in this genome):
(1) GTP => Formamidopyrimidine nucleoside triphosphate. GTP + H2O <=> Formamidopyrimidine nucleoside triphosphate (R00428, EC 3.5.4.16). Catalysed by GTP cyclohydrolase IA: ABLL_2146; GTP cyclohydrolase I: ABLL_2410.
(2) Formamidopyrimidine nucleoside triphosphate => 2,5-Diaminopyrimidine nucleoside triphosphate. Formamidopyrimidine nucleoside triphosphate + H2O <=> 2,5-Diaminopyrimidine nucleoside triphosphate + Formate (R05046, EC 3.5.4.16). Catalysed by GTP cyclohydrolase IA: ABLL_2146; GTP cyclohydrolase I: ABLL_2410.
(3) 2,5-Diaminopyrimidine nucleoside triphosphate <=> 2,5-Diamino-6-(5'-triphosphoryl-3',4'-trihydroxy-2'-oxopentyl)-amino-4-oxopyrimidine (R05048, EC 3.5.4.16). Catalysed by GTP cyclohydrolase IA: ABLL_2146; GTP cyclohydrolase I: ABLL_2410.
(4) 2,5-Diamino-6-(5'-triphosphoryl-3',4'-trihydroxy-2'-oxopentyl)-amino-4-oxopyrimidine => 7,8-Dihydroneopterin 3'-triphosphate. 7,8-Dihydroneopterin 3'-triphosphate + H2O <=> 2,5-Diamino-6-(5'-triphosphoryl-3',4'-trihydroxy-2'-oxopentyl)-amino-4-oxopyrimidine (R04639, EC 3.5.4.16). Catalysed by GTP cyclohydrolase IA: ABLL_2146; GTP cyclohydrolase I: ABLL_2410.
(5) 7,8-Dihydroneopterin 3'-triphosphate => 6-Carboxy-5,6,7,8-tetrahydropterin. 7,8-Dihydroneopterin 3'-triphosphate + H2O <=> 6-Carboxy-5,6,7,8-tetrahydropterin + Acetaldehyde + Triphosphate (R09959, EC 4.1.2.50). Catalysed by 6-pyruvoyltetrahydropterin/6-carboxytetrahydropterin synthase: ABLL_2228, ABLL_2534.
(6) 6-Carboxy-5,6,7,8-tetrahydropterin => 7-Carboxy-7-carbaguanine. 6-Carboxy-5,6,7,8-tetrahydropterin <=> 7-Carboxy-7-carbaguanine + Ammonia (R10002, EC 4.3.99.3). Catalysed by 7-carboxy-7-deazaguanine synthase: ABLL_2535.
(7) 7-Carboxy-7-carbaguanine => 7-Cyano-7-carbaguanine. 2 ATP + Ammonia + 7-Carboxy-7-carbaguanine <=> 2 AMP + 2 Diphosphate + 7-Cyano-7-carbaguanine (R09978, EC 6.3.4.20). Catalysed by 7-cyano-7-deazaguanine synthase: ABLL_2533.
(8) 7-Cyano-7-carbaguanine => 7-Aminomethyl-7-carbaguanine. 7-Aminomethyl-7-carbaguanine + 2 NADP+ <=> 7-Cyano-7-carbaguanine + 2 NADPH + 2 H+ (R07605, EC 1.7.1.13). Catalysed by 7-cyano-7-deazaguanine reductase: ABLL_0005.

Tetrahydrofolate biosynthesis, GTP => THF (module M00126, partly present):
(1) GTP => Formamidopyrimidine nucleoside triphosphate. Reaction R00428 (ABLL_2146, ABLL_2410), as in step 1 of module M00988.
(2) Formamidopyrimidine nucleoside triphosphate => 2,5-Diaminopyrimidine nucleoside triphosphate. Reaction R05046 (ABLL_2146, ABLL_2410), as in step 2 of module M00988.
(3) 2,5-Diaminopyrimidine nucleoside triphosphate => 2,5-Diamino-6-(5'-triphosphoryl-3',4'-trihydroxy-2'-oxopentyl)-amino-4-oxopyrimidine. Reaction R05048 (ABLL_2146, ABLL_2410), as in step 3 of module M00988.
(4) 2,5-Diamino-6-(5'-triphosphoryl-3',4'-trihydroxy-2'-oxopentyl)-amino-4-oxopyrimidine => 7,8-Dihydroneopterin 3'-triphosphate. Reaction R04639 (ABLL_2146, ABLL_2410), as in step 4 of module M00988.
(5) 7,8-Dihydroneopterin 3'-triphosphate => Dihydroneopterin phosphate. Reaction R04638. No gene is listed for this step.
(6) Dihydroneopterin phosphate => 7,8-Dihydroneopterin. Reaction R04621. No gene is listed for this step.
Alternative to steps 5-6: 7,8-Dihydroneopterin 3'-triphosphate => 7,8-Dihydroneopterin. 7,8-Dihydroneopterin 3'-triphosphate + 3 H2O <=> 7,8-Dihydroneopterin + 3 Orthophosphate (R04620, EC 3.1.3.1). Catalysed by alkaline phosphatase D: ABLL_0482.
(7) 7,8-Dihydroneopterin => 6-(Hydroxymethyl)-7,8-dihydropterin. 7,8-Dihydroneopterin <=> Glycolaldehyde + 6-(Hydroxymethyl)-7,8-dihydropterin (R03504, EC 4.1.2.25). Catalysed by 7,8-dihydroneopterin aldolase/epimerase/oxygenase: ABLL_2561.
(8) 6-(Hydroxymethyl)-7,8-dihydropterin => 6-Hydroxymethyl-7,8-dihydropterin diphosphate. ATP + 6-(Hydroxymethyl)-7,8-dihydropterin <=> AMP + 6-Hydroxymethyl-7,8-dihydropterin diphosphate (R03503, EC 2.7.6.3). Catalysed by 2-amino-4-hydroxy-6-hydroxymethyldihydropteridine diphosphokinase: ABLL_0626.
(9) From the product of step 7: 6-(Hydroxymethyl)-7,8-dihydropterin => Dihydropteroate. 6-(Hydroxymethyl)-7,8-dihydropterin + 4-Aminobenzoate <=> Dihydropteroate + H2O (R03066, EC 2.5.1.15). Catalysed by dihydropteroate synthase: ABLL_1536.
(10) From the product of step 8: 6-Hydroxymethyl-7,8-dihydropterin diphosphate => Dihydropteroate. 6-Hydroxymethyl-7,8-dihydropterin diphosphate + 4-Aminobenzoate <=> Diphosphate + Dihydropteroate (R03067, EC 2.5.1.15). Catalysed by dihydropteroate synthase: ABLL_1536.
(11) Dihydropteroate => Dihydrofolate. ATP + Dihydropteroate + L-Glutamate <=> ADP + Orthophosphate + Dihydrofolate (R02237, EC 6.3.2.12, 6.3.2.17). Catalysed by dihydrofolate synthase / folylpolyglutamate synthase: ABLL_0534.
(12) Dihydrofolate <=> Tetrahydrofolate. Reaction R00936 or R00939. No gene is listed for this step.

Further reactions:
GTP => 2,5-Diamino-6-(5-phospho-D-ribosylamino)pyrimidin-4(3H)-one. GTP + 4 H2O <=> Formate + 2,5-Diamino-6-(5-phospho-D-ribosylamino)pyrimidin-4(3H)-one + 2 Orthophosphate (R00425, EC 3.5.4.25). Catalysed by GTP cyclohydrolase II: ABLL_0216, ABLL_1566; 3,4-dihydroxy 2-butanone 4-phosphate synthase / GTP cyclohydrolase II: ABLL_1557.
7,8-Dihydroneopterin 3'-triphosphate => 6-Pyruvoyltetrahydropterin. 7,8-Dihydroneopterin 3'-triphosphate <=> 6-Pyruvoyltetrahydropterin + Triphosphate (R04286, EC 4.2.3.12). Catalysed by 6-pyruvoyltetrahydropterin/6-carboxytetrahydropterin synthase: ABLL_2228, ABLL_2534.
GTP => (8S)-3',8-Cyclo-7,8-dihydroguanosine 5'-triphosphate. GTP + S-Adenosyl-L-methionine + Reduced acceptor <=> (8S)-3',8-Cyclo-7,8-dihydroguanosine 5'-triphosphate + 5'-Deoxyadenosine + L-Methionine + Acceptor (R09394, EC 4.1.99.22). Catalysed by GTP 3',8-cyclase: ABLL_0498.
(8S)-3',8-Cyclo-7,8-dihydroguanosine 5'-triphosphate => Precursor Z. (8S)-3',8-Cyclo-7,8-dihydroguanosine 5'-triphosphate + H2O <=> Precursor Z + Diphosphate (R11372, EC 4.6.1.17). Catalysed by cyclic pyranopterin monophosphate synthase: ABLL_2750.
7,8-Dihydroneopterin => 7,8-Dihydroxanthopterin. 7,8-Dihydroneopterin + Oxygen <=> 7,8-Dihydroxanthopterin + Formate + Glycolaldehyde (R11037, EC 1.13.11.81). Catalysed by 7,8-dihydroneopterin aldolase/epimerase/oxygenase: ABLL_2561.
7,8-Dihydroneopterin <=> 7,8-Dihydromonapterin (R11073, EC 5.1.99.8). Catalysed by 7,8-dihydroneopterin aldolase/epimerase/oxygenase: ABLL_2561.
Tetrahydrofolate <=> THF-L-glutamate. ATP + Tetrahydrofolate + L-Glutamate <=> ADP + Orthophosphate + THF-L-glutamate (R00942, EC 6.3.2.17). Catalysed by dihydrofolate synthase / folylpolyglutamate synthase: ABLL_0534.
Chorismate => 4-Amino-4-deoxychorismate. Chorismate + L-Glutamine <=> 4-Amino-4-deoxychorismate + L-Glutamate (R01716, EC 2.6.1.85). Catalysed by para-aminobenzoate synthetase component I: ABLL_0398.
4-Amino-4-deoxychorismate => 4-Aminobenzoate. 4-Amino-4-deoxychorismate <=> 4-Aminobenzoate + Pyruvate (R05553, EC 4.1.3.38). Catalysed by 4-amino-4-deoxychorismate lyase: ABLL_0399.
THF-polyglutamate <=> THF-polyglutamate. ATP + THF-polyglutamate(n) + L-Glutamate <=> ADP + Orthophosphate + THF-polyglutamate(n+1) (R04241, EC 6.3.2.17). Catalysed by dihydrofolate synthase / folylpolyglutamate synthase: ABLL_0534.

Other genes on the map:
[EC:3.1.3.1]

Modules complete in this genome:
PreQ1 biosynthesis, GTP => 7-Aminomethyl-7-deazaguanine (M00988)
